Peptidoglycan biosynthesis in Corynebacterium terpenotabidum Y-11

Class: Cell wall biogenesis. Proteins placed by automatic annotation (unreviewed entries).

Member: D-alanine--D-alanine ligase (EC 6.3.2.4). Genes: ddl (A606_07045, S4XEU4)
  2 D-alanine + ATP = D-alanyl-D-alanine + ADP + phosphate + H(+) [RHEA:11224]
Member: UDP-N-acetylmuramate dehydrogenase (EC 1.3.1.98). Genes: murB (A606_10200, S4XGG9)
  UDP-N-acetyl-alpha-D-muramate + NADP(+) = UDP-N-acetyl-3-O-(1-carboxyvinyl)-alpha-D-glucosamine + NADPH + H(+) [RHEA:12248]
Member: glutamate racemase (EC 5.1.1.3). Genes: murI (A606_03245, S4XAZ4)
  L-glutamate = D-glutamate [RHEA:12813]
Member: UDP-N-acetylmuramoyl-L-alanine--D-glutamate ligase (EC 6.3.2.9). Genes: murD (A606_04665, S4XBT3)
  UDP-N-acetyl-alpha-D-muramoyl-L-alanine + D-glutamate + ATP = UDP-N-acetyl-alpha-D-muramoyl-L-alanyl-D-glutamate + ADP + phosphate + H(+) [RHEA:16429]
Member: UDP-N-acetylglucosamine 1-carboxyvinyltransferase (EC 2.5.1.7). Genes: murA (A606_02710, S4XF06)
  phosphoenolpyruvate + UDP-N-acetyl-alpha-D-glucosamine = UDP-N-acetyl-3-O-(1-carboxyvinyl)-alpha-D-glucosamine + phosphate [RHEA:18681]
Member: UDP-N-acetylmuramate--L-alanine ligase (EC 6.3.2.8). Genes: murC (A606_04680, S4XFZ9)
  UDP-N-acetyl-alpha-D-muramate + L-alanine + ATP = UDP-N-acetyl-alpha-D-muramoyl-L-alanine + ADP + phosphate + H(+) [RHEA:23372]
Member: UDP-N-acetylmuramoyl-L-alanyl-D-glutamate--2,6-diaminopimelate ligase (EC 6.3.2.13). Genes: murE (A606_04650, S4XDH3)
  UDP-N-acetyl-alpha-D-muramoyl-L-alanyl-D-glutamate + meso-2,6-diaminopimelate + ATP = UDP-N-acetyl-alpha-D-muramoyl-L-alanyl-gamma-D-glutamyl-meso-2,6-diaminopimelate + ADP + phosphate + H(+) [RHEA:23676]
Member: peptidoglycan glycosyltransferase (EC 2.4.99.28). Genes: A606_04670 (S4XJ12)
  [GlcNAc-(1->4)-Mur2Ac(oyl-L-Ala-gamma-D-Glu-L-Lys-D-Ala-D-Ala)](n)-di-trans,octa-cis-undecaprenyl diphosphate + beta-D-GlcNAc-(1->4)-Mur2Ac(oyl-L-Ala-gamma-D-Glu-L-Lys-D-Ala-D-Ala)-di-trans,octa-cis-undecaprenyl diphosphate = [GlcNAc-(1->4)-Mur2Ac(oyl-L-Ala-gamma-D-Glu-L-Lys-D-Ala-D-Ala)](n+1)-di-trans,octa-cis-undecaprenyl diphosphate + di-trans,octa-cis-undecaprenyl diphosphate + H(+) [RHEA:23708]
Member: UDP-N-acetylmuramoyl-tripeptide--D-alanyl-D-alanine ligase (EC 6.3.2.10). Genes: murF (A606_04655, S4XFZ4)
  D-alanyl-D-alanine + UDP-N-acetyl-alpha-D-muramoyl-L-alanyl-gamma-D-glutamyl-meso-2,6-diaminopimelate + ATP = UDP-N-acetyl-alpha-D-muramoyl-L-alanyl-gamma-D-glutamyl-meso-2,6-diaminopimeloyl-D-alanyl-D-alanine + ADP + phosphate + H(+) [RHEA:28374]
Member: phospho-N-acetylmuramoyl-pentapeptide-transferase (EC 2.7.8.13). Genes: mraY (A606_04660, S4XDF5)
  UDP-N-acetyl-alpha-D-muramoyl-L-alanyl-gamma-D-glutamyl-meso-2,6-diaminopimeloyl-D-alanyl-D-alanine + di-trans,octa-cis-undecaprenyl phosphate = di-trans,octa-cis-undecaprenyl diphospho-N-acetyl-alpha-D-muramoyl-L-alanyl-D-glutamyl-meso-2,6-diaminopimeloyl-D-alanyl-D-alanine + UMP [RHEA:28386]
Member: undecaprenyldiphospho-muramoylpentapeptide beta-N-acetylglucosaminyltransferase (EC 2.4.1.227). Genes: murG (A606_04675, S4XDH7)
  di-trans,octa-cis-undecaprenyl diphospho-N-acetyl-alpha-D-muramoyl-L-alanyl-D-glutamyl-meso-2,6-diaminopimeloyl-D-alanyl-D-alanine + UDP-N-acetyl-alpha-D-glucosamine = di-trans,octa-cis-undecaprenyl diphospho-[N-acetyl-alpha-D-glucosaminyl-(1->4)]-N-acetyl-alpha-D-muramoyl-L-alanyl-D-glutamyl-meso-2,6-diaminopimeloyl-D-alanyl-D-alanine + UDP + H(+) [RHEA:31227]
Member: lipid II isoglutaminyl synthase (glutamine-hydrolyzing) (EC 6.3.5.13); glutaminase (EC 3.5.1.2). Genes: gatD (A606_10655, S4XJ38)
  beta-D-GlcNAc-(1->4)-Mur2Ac(oyl-L-Ala-gamma-D-Glu-L-Lys-D-Ala-D-Ala)-di-trans,octa-cis-undecaprenyl diphosphate + L-glutamine + ATP + H2O = beta-D-GlcNAc-(1->4)-Mur2Ac(oyl-L-Ala-D-isoglutaminyl-L-Lys-D-Ala-D-Ala)-di-trans,octa-cis-undecaprenyl diphosphate + L-glutamate + ADP + phosphate + H(+) [RHEA:57928]
  L-glutamine + H2O = L-glutamate + NH4(+) [RHEA:15889]
Member: lipid II isoglutaminyl synthase (glutamine-hydrolyzing) (EC 6.3.5.13). Genes: murT (A606_10650, S4XGQ9)
  beta-D-GlcNAc-(1->4)-Mur2Ac(oyl-L-Ala-gamma-D-Glu-L-Lys-D-Ala-D-Ala)-di-trans,octa-cis-undecaprenyl diphosphate + L-glutamine + ATP + H2O = beta-D-GlcNAc-(1->4)-Mur2Ac(oyl-L-Ala-D-isoglutaminyl-L-Lys-D-Ala-D-Ala)-di-trans,octa-cis-undecaprenyl diphosphate + L-glutamate + ADP + phosphate + H(+) [RHEA:57928]
  beta-D-GlcNAc-(1->4)-Mur2Ac(oyl-L-Ala-gamma-D-O-P-Glu-L-Lys-D-Ala-D-Ala)-di-trans,octa-cis-undecaprenyl diphosphate + NH4(+) = beta-D-GlcNAc-(1->4)-Mur2Ac(oyl-L-Ala-D-isoglutaminyl-L-Lys-D-Ala-D-Ala)-di-trans,octa-cis-undecaprenyl diphosphate + phosphate + H(+) [RHEA:57932]
  beta-D-GlcNAc-(1->4)-Mur2Ac(oyl-L-Ala-gamma-D-Glu-L-Lys-D-Ala-D-Ala)-di-trans,octa-cis-undecaprenyl diphosphate + ATP = beta-D-GlcNAc-(1->4)-Mur2Ac(oyl-L-Ala-gamma-D-O-P-Glu-L-Lys-D-Ala-D-Ala)-di-trans,octa-cis-undecaprenyl diphosphate + ADP [RHEA:59488]
Other members. Genes: A606_03320 (S4XB12), A606_00720 (S4XBF3), A606_02400 (S4XHL3)
